Siroheme biosynthesis in Actinocatenispora comari

Class: Porphyrin-containing compound metabolism. Proteins placed by automatic annotation (unreviewed entries).

Sub-pathway: sirohydrochlorin from precorrin-2
Step 1 of 1: precorrin-2 dehydrogenase (EC 1.3.1.76). Genes: cobA (NUM_29050, A0A8J4EKQ9)
  precorrin-2 + NAD(+) = sirohydrochlorin + NADH + 2 H(+) [RHEA:15613]
